Thiamine biosynthesis in Pyrococcus abyssi GE5 Orsay

Genome GCF_000195935.2 (Euryarchaeota); 8 of 11 orthologous groups present.

- ThiC, 4-amino-2-methyl-5-hydroxymethylpyrimidine (HMP) synthase ThiC (COG0422; EC 4.1.99.17): PAB_RS03485 (WP_010867776.1, 429 aa)
  5-amino-1-(5-phospho-beta-D-ribosyl)imidazole + S-adenosyl-L-methionine = 4-amino-2-methyl-5-(phosphooxymethyl)pyrimidine + CO + 5'-deoxyadenosine + formate + L-methionine + 3 H(+)
- ThiD, Hydroxymethylpyrimidine/phosphomethylpyrimidine kinase (COG0351; EC 2.7.1.49;EC 2.7.4.7): PAB_RS05805 (WP_010868207.1, 446 aa)
  4-amino-5-hydroxymethyl-2-methylpyrimidine + ATP = 4-amino-2-methyl-5-(phosphooxymethyl)pyrimidine + ADP + H(+); 4-amino-2-methyl-5-(phosphooxymethyl)pyrimidine + ATP = 4-amino-2-methyl-5-(diphosphooxymethyl)pyrimidine + ADP
- ThiS, Sulfur carrier protein ThiS (COG2104): PAB_RS05995 (WP_048146862.1, 67 aa)
- ThiE, Thiamine monophosphate synthase (COG0352; EC 2.5.1.3): PAB_RS05810 (WP_010868208.1, 207 aa)
  (1) 2-[(2R,5Z)-2-carboxy-4-methylthiazol-5(2H)-ylidene]ethyl phosphate + 4-amino-2-methyl-5-(diphosphooxymethyl)pyrimidine + 2 H(+) = thiamine phosphate + CO2 + diphosphate. (2) 2-(2-carboxy-4-methylthiazol-5-yl)ethyl phosphate + 4-amino-2-methyl-5-(diphosphooxymethyl)pyrimidine + 2 H(+) = thiamine phosphate + CO2 + diphosphate. (3) 4-methyl-5-(2-phosphooxyethyl)-thiazole + 4-amino-2-methyl-5-(diphosphooxymethyl)pyrimidine + H(+) = thiamine phosphate + diphosphate
- ThiI, Adenylyl- and sulfurtransferase ThiI (COG0301; EC 2.8.1.4): PAB_RS01860 (WP_010867473.1, 198 aa), PAB_RS04430 (WP_010867955.1, 306 aa)
  [ThiI sulfur-carrier protein]-S-sulfanyl-L-cysteine + a uridine in tRNA + 2 reduced [2Fe-2S]-[ferredoxin] + ATP + H(+) = [ThiI sulfur-carrier protein]-L-cysteine + a 4-thiouridine in tRNA + 2 oxidized [2Fe-2S]-[ferredoxin] + AMP + diphosphate
- ThiL, Thiamine monophosphate kinase (COG0611; EC 2.7.4.16): PAB_RS02055 (WP_048146545.1, 306 aa)
  thiamine phosphate + ATP = thiamine diphosphate + ADP
- ThiM, Hydroxyethylthiazole kinase (COG2145; EC 2.7.1.50): PAB_RS05815 (WP_048146833.1, 265 aa)
  5-(2-hydroxyethyl)-4-methylthiazole + ATP = 4-methyl-5-(2-phosphooxyethyl)-thiazole + ADP + H(+)
- ThiR, Thiamin biosynthesis enzyme, contains thiamin monophosphate synthase domain (COG1992): PAB_RS05805 (WP_010868207.1, 446 aa), PAB_RS07145 (WP_010868447.1, 296 aa)
Not found in this genome: ThiG (COG2022), ThiH (COG1060), ThiN (COG1564)
